Organism: Physcomitrium patens
Source: MapMan bin assignment (MapMan store resource 542)

Genes assigned to this bin (3):
- pp3c7_10890v3.1
- pp3c11_24710v3.1
- pp3c20_6220v3.1

MapMan bin: RNA processing > pre-RNA splicing > U2-type-intron-specific major spliceosome > U2 small nuclear ribonucleoprotein particle (snRNP) > pre-mRNA splicing factor (SF1)
Identifier: 16.1.1.2.8
Parent bin: RNA processing > pre-RNA splicing > U2-type-intron-specific major spliceosome > U2 small nuclear ribonucleoprotein particle (snRNP)
